Organism: Francisella tularensis subsp. novicida U112. Proteins placed by automatic annotation (unreviewed entries).

Sub-pathway: L-homoserine from L-aspartate
Step 1 of 3: aspartate kinase (EC 2.7.2.4). Genes: lysC (FTN_1730, A0Q8L7)
  L-aspartate + ATP = 4-phospho-L-aspartate + ADP [RHEA:23776]
Step 1 of 3: aspartate kinase (EC 2.7.2.4); homoserine dehydrogenase (EC 1.1.1.3). Genes: thrA (FTN_0525, A0Q5A5)
  L-aspartate + ATP = 4-phospho-L-aspartate + ADP [RHEA:23776]
  L-homoserine + NAD(+) = L-aspartate 4-semialdehyde + NADH + H(+) [RHEA:15757]
  L-homoserine + NADP(+) = L-aspartate 4-semialdehyde + NADPH + H(+) [RHEA:15761]
Step 2 of 3: aspartate-semialdehyde dehydrogenase (EC 1.2.1.11). Genes: asd (FTN_0524, A0Q5A4)
  L-aspartate 4-semialdehyde + phosphate + NADP(+) = 4-phospho-L-aspartate + NADPH + H(+) [RHEA:24284]

Pathway: L-methionine biosynthesis via de novo pathway (amino-acid biosynthesis) in Francisella tularensis subsp. novicida U112.
